One subsystem of 1805475.3 (emmamglass/ProbioticsAndWomensHealth), a genome-scale metabolic model of Bacillus massilinigeriensis: 3 reactions and 1 gene.
The model file names no subsystems; reactions are grouped by the subsystem or pathway that their identifiers have in BiGG, VMH, KEGG or MetaCyc, so a group may be only a fragment of its pathway.
Identifiers like cpb:Cphamn1_0023 are KEGG genes, often of other species, which seem to stand in for this genome's matching genes.

reaction | equation | compartment | EC | gene rule | PMID
RXN-7658 | NADPH + H+ + Geranylgeranyl diphosphate <-> Dihydrogeranylgeranyl diphosphate + NADP | cytosol | 1.3.1.- | cpb:Cphamn1_0023 | -
RXN-7659 | NADPH + H+ + Dihydrogeranylgeranyl diphosphate <-> NADP + Tetrahydrogeranylgeranyl diphosphate | cytosol | 1.3.1.- | cpb:Cphamn1_0023 | -
RXN-7660 | Tetrahydrogeranylgeranyl diphosphate + NADPH + H+ <-> NADP + Phytyl diphosphate | cytosol | 1.3.1.- | cpb:Cphamn1_0023 | -

Subsystem: phytyl diphosphate biosynthesis